Organism: Gossypium hirsutum
Source: MapMan bin assignment (PLAZA 5.0)

Genes assigned to this bin (2):
- Gohir.A08G207900
- Gohir.D08G224600

MapMan bin: Protein biosynthesis > organelle machinery > mitochondrial ribosome > small ribosomal subunit proteome > component mtRPS11
Identifier: 17.7.1.2.9
Parent bin: Protein biosynthesis > organelle machinery > mitochondrial ribosome > small ribosomal subunit proteome
